# alpha-Linolenic acid metabolism - Acidihalobacter ferrooxydans
KEGG pathway afy00592
Organism: Acidihalobacter ferrooxydans (Prokaryotes > Bacteria > other Gammaproteobacteria > Acidihalobacter)
The steps and any description are KEGG's general ones. This genome's genes are matched to them by orthology.
Class: Metabolism > Lipid metabolism

[Reactions]
- 3-Oxo-OPC8-CoA => OPC6-CoA. OPC6-CoA + Acetyl-CoA <=> CoA + 3-Oxo-OPC8-CoA (R07891, EC 2.3.1.16). Catalysed by acetyl-CoA acyltransferase: BW247_03020.
- 3-Oxo-OPC6-CoA => OPC4-CoA. OPC4-CoA + Acetyl-CoA <=> CoA + 3-Oxo-OPC6-CoA (R07895, EC 2.3.1.16). Catalysed by acetyl-CoA acyltransferase: BW247_03020.
- 3-Oxo-OPC4-CoA => (+)-7-Isojasmonic acid CoA. (+)-7-Isojasmonic acid CoA + Acetyl-CoA <=> CoA + 3-Oxo-OPC4-CoA (R07899, EC 2.3.1.16). Catalysed by acetyl-CoA acyltransferase: BW247_03020.
- Phosphatidylcholine => (9Z,12Z,15Z)-Octadecatrienoic acid. Phosphatidylcholine + H2O <=> 1-Acyl-sn-glycero-3-phosphocholine + (9Z,12Z,15Z)-Octadecatrienoic acid (R07859, EC 3.1.1.4). Catalysed by phospholipase A1/A2: BW247_00990.
- Phosphatidylcholine => (9Z,12Z,15Z)-Octadecatrienoic acid. Phosphatidylcholine + H2O <=> 2-Acyl-sn-glycero-3-phosphocholine + (9Z,12Z,15Z)-Octadecatrienoic acid (R07860, EC 3.1.1.32). Catalysed by phospholipase A1/A2: BW247_00990.
